MapMan bin: RNA biosynthesis > transcriptional regulation > transcription factor (CAMTA)
Species: Digitaria exilis
Database: MapMan bin assignment (PLAZA 5.0)
Identifier: 15.5.26
Parent bin: RNA biosynthesis > transcriptional regulation

Genes assigned to this bin (14):
- Dexi2A01G0027030
- Dexi2A01G0033700
- Dexi2B01G0025680
- Dexi2B01G0032440
- Dexi5A01G0037180
- Dexi5B01G0037120
- Dexi7A01G0004570
- Dexi7B01G0005460
- Dexi9A01G0024910
- Dexi9A01G0033680
- Dexi9A01G0044630
- Dexi9B01G0024300
- Dexi9B01G0032510
- Dexi9B01G0043890
